L-proline biosynthesis in Escherichia coli 55989

Class: Amino-acid biosynthesis. Proteins placed by automatic annotation (unreviewed entries).

Sub-pathway: L-proline from L-glutamate 5-semialdehyde
Step 1 of 1: pyrroline-5-carboxylate reductase (EC 1.5.1.2). Genes: proC (EC55989_0395, B7L541)
  L-proline + NADP(+) = (S)-1-pyrroline-5-carboxylate + NADPH + 2 H(+) [RHEA:14109]
  L-proline + NAD(+) = (S)-1-pyrroline-5-carboxylate + NADH + 2 H(+) [RHEA:14105]
